Porphyrin metabolism - Mugil cephalus (flathead mullet)
KEGG pathway mcep00860
Organism: Mugil cephalus (flathead mullet) (Eukaryotes > Animals > Fishes > other Teleostei)
Projected from a reference pathway through KEGG orthologs, so not all of it need apply to this organism.
Class: Metabolism > Metabolism of cofactors and vitamins

Porphyrins are a group of chemical compounds with the backbone ring structure consisting of four linked pyrrole units. Metal complexes of porphyrins, as well as those of corrinoids with the one-carbon shorter ring structure, play important biological roles. They include iron-containing heme, magnesium-containing chlorophyll, nickel-containing coenzyme F430 and cobalt-containing cobamide (such as vitamin B12 coenzyme) as shown in this map.

Heme biosynthesis, animals and fungi, glycine => heme (module M00868, complete in this genome):
1. Glycine => 5-Aminolevulinate. Succinyl-CoA + Glycine <=> 5-Aminolevulinate + CoA + CO2 (R00830, EC 2.3.1.37). Catalysed by 5-aminolevulinate synthase: alas1 (125007156), alas2 (125017613), 125018219.
2. 5-Aminolevulinate => Porphobilinogen. 2 5-Aminolevulinate <=> Porphobilinogen + 2 H2O (R00036, EC 4.2.1.24). Catalysed by porphobilinogen synthase: alad (124996675).
3. Porphobilinogen => Hydroxymethylbilane. 4 Porphobilinogen + H2O <=> Hydroxymethylbilane + 4 Ammonia (R00084, EC 2.5.1.61). Catalysed by hydroxymethylbilane synthase: hmbsb (125013549).
4. Hydroxymethylbilane => Uroporphyrinogen III. Hydroxymethylbilane <=> Uroporphyrinogen III + H2O (R03165, EC 4.2.1.75). Catalysed by uroporphyrinogen-III synthase: uros (125022495).
5. Uroporphyrinogen III => Coproporphyrinogen III. Uroporphyrinogen III <=> Coproporphyrinogen III + 4 CO2 (R03197, EC 4.1.1.37). Catalysed by uroporphyrinogen decarboxylase: urod (125011475).
6. Coproporphyrinogen III => Protoporphyrinogen IX. Coproporphyrinogen III + Oxygen <=> Protoporphyrinogen IX + 2 CO2 + 2 H2O (R03220, EC 1.3.3.3). Catalysed by coproporphyrinogen III oxidase: cpox (125009104).
7. Protoporphyrinogen IX => Protoporphyrin. Protoporphyrinogen IX + 3 Oxygen <=> Protoporphyrin + 3 Hydrogen peroxide (R03222, EC 1.3.3.4). Catalysed by protoporphyrinogen/coproporphyrinogen III oxidase: ppox (125016786).
8. Protoporphyrin => Heme. Protoporphyrin + Fe2+ <=> Heme + 2 H+ (R00310, EC 4.98.1.1). Catalysed by protoporphyrin/coproporphyrin ferrochelatase: fech (124996601).

Heme biosynthesis, bacteria, glutamyl-tRNA => coproporphyrin III => heme (module M00926, partly present):
1. L-Glutamyl-tRNA(Glu) => (S)-4-Amino-5-oxopentanoate. Reaction R04109. No gene is listed for this step.
2. (S)-4-Amino-5-oxopentanoate => 5-Aminolevulinate. Reaction R02272. No gene is listed for this step.
3. 5-Aminolevulinate => Porphobilinogen. Reaction R00036 (alad), as in step 2 of module M00868.
4. Porphobilinogen => Hydroxymethylbilane. Reaction R00084 (hmbsb), as in step 3 of module M00868.
5. Hydroxymethylbilane => Uroporphyrinogen III. Reaction R03165 (uros), as in step 4 of module M00868.
6. Uroporphyrinogen III => Coproporphyrinogen III. Reaction R03197 (urod), as in step 5 of module M00868.
7. Coproporphyrinogen III => Coproporphyrin III. Coproporphyrinogen III + 3 Oxygen <=> Coproporphyrin III + 3 Hydrogen peroxide (R04178, EC 1.3.3.15). Catalysed by protoporphyrinogen/coproporphyrinogen III oxidase: ppox.
8. Coproporphyrin III => Fe-coproporphyrin III. Fe-coproporphyrin III + 2 H+ <=> Coproporphyrin III + Fe2+ (R11329, EC 4.99.1.9). Catalysed by protoporphyrin/coproporphyrin ferrochelatase: fech.
9. Fe-coproporphyrin III => Heme. Reaction R11522. No gene is listed for this step.

Further reactions:
L-Glutamate => L-Glutamyl-tRNA(Glu). tRNA(Glu) + L-Glutamate + ATP <=> L-Glutamyl-tRNA(Glu) + Diphosphate + AMP (R05578, EC 6.1.1.17). Catalysed by glutamyl-tRNA synthetase: ears2 (125003819); bifunctional glutamyl/prolyl-tRNA synthetase: eprs1 (125005039).
Cob(II)yrinate a,c diamide => Adenosyl cobyrinate a,c diamide. 2 ATP + 2 Cob(II)yrinate a,c diamide + [Reduced NADPH---hemoprotein reductase] <=> 2 Triphosphate + 2 Adenosyl cobyrinate a,c diamide + [Oxidized NADPH---hemoprotein reductase] (R12184, EC 2.5.1.17). Catalysed by cob(I)alamin adenosyltransferase: mmab (125012188).
Cob(I)yrinate a,c diamide => Adenosyl cobyrinate a,c diamide. Cob(I)yrinate a,c diamide + ATP <=> Adenosyl cobyrinate a,c diamide + Triphosphate (R05220, EC 2.5.1.17). Catalysed by cob(I)alamin adenosyltransferase: mmab.
Uroporphyrinogen I => Coproporphyrinogen I. Uroporphyrinogen I <=> Coproporphyrinogen I + 4 CO2 (R04972, EC 4.1.1.37). Catalysed by uroporphyrinogen decarboxylase: urod.
Heme <=> Biliverdin + Fe2+. Heme + 3 [Reduced NADPH---hemoprotein reductase] + 3 Oxygen <=> Biliverdin + CO + Fe2+ + 3 [Oxidized NADPH---hemoprotein reductase] + 3 H2O (R00311, EC 1.14.14.18). Catalysed by heme oxygenase 1: hmox1a (124998350), 125003482; heme oxygenase 2: hmox2b (124998004), hmox2a (125001369).
Fe2+ => Fe3+. Oxygen + 4 Fe2+ + 4 H+ <=> 4 Fe3+ + 2 H2O (R00078, EC 1.16.3.1). Catalysed by ferritin heavy chain: 124997598, 125005417, fth1b (125015244), zgc:56095 (125022982); ceruloplasmin: cp (125009364); hephaestin: hephl1b (125020680); frataxin: fxn (125012260).
Biliverdin => Bilirubin. Bilirubin + NAD+ <=> Biliverdin + NADH + H+ (R02391, EC 1.3.1.24). Catalysed by biliverdin reductase: blvra (125010503); biliverdin reductase / flavin reductase: blvrb (125012958).
Bilirubin => Bilirubin beta-diglucuronide. 2 UDP-glucuronate + Bilirubin <=> 2 UDP + Bilirubin beta-diglucuronide (R02389, EC 2.4.1.17). Catalysed by glucuronosyltransferase: 125005451, 125005516, 125005517, 125005518, 125005863, 125005864, 125005988, 125010469, 125012034, 125012534, 125014384, 125017945, ugt5g1 (125021455), 125021631, 125021632, 125022592.
Bilirubin beta-diglucuronide => D-Urobilinogen. Bilirubin beta-diglucuronide + 2 H2O + 3 Reduced acceptor <=> D-Urobilinogen + 2 D-Glucuronate + 3 Acceptor (R04979, EC 3.2.1.31). Catalysed by beta-glucuronidase: gusb (125021689).
Biliverdin => Bilirubin. Bilirubin + NADP+ <=> Biliverdin + NADPH + H+ (R02393, EC 1.3.1.24). Catalysed by biliverdin reductase: blvra; biliverdin reductase / flavin reductase: blvrb.
Heme => Cytochrome c. Cytochrome c <=> Apocytochrome c + Heme (R02480, EC 4.4.1.17). Catalysed by cytochrome c heme-lyase: 124995626.
Heme => Heme O. Heme + H2O + trans,trans-Farnesyl diphosphate <=> Heme O + Diphosphate (R07411, EC 2.5.1.141). Catalysed by heme o synthase: cox10 (125022733).
Heme O => Heme A. Heme O + H2O + 2 Acceptor <=> Heme A + 2 Reduced acceptor (R07412, EC 1.17.99.9). Catalysed by heme a synthase: cox15 (125018798).
Cob(I)alamin => Cobamide coenzyme. ATP + Cob(I)alamin <=> Triphosphate + Cobamide coenzyme (R01492, EC 2.5.1.17). Catalysed by cob(I)alamin adenosyltransferase: mmab.
Cobinamide => Adenosyl cobinamide. ATP + Cobinamide <=> Triphosphate + Adenosyl cobinamide (R07268, EC 2.5.1.17). Catalysed by cob(I)alamin adenosyltransferase: mmab.

Compounds on the reference map, across all species:
L-Glutamate; Heme; Glycine; L-Threonine; Cobamide coenzyme; 5-Aminolevulinate; Bilirubin; Biliverdin; Cytochrome c; Cob(II)alamin; Siroheme; Cob(I)alamin; Porphobilinogen; Aquacob(III)alamin; Hydroxymethylbilane; Uroporphyrinogen III; Protoporphyrinogen IX; Hemoglobin; Chlorophyllide; Protoporphyrin; Precorrin 2; Uroporphyrin III; 4,5-Dioxopentanoate; Cyanocobalamin; Protochlorophyllide; L-Glutamyl-tRNA(Glu); Transferrin[Fe(II)]2; Dimethylbenzimidazole; Transferrin[Fe(III)]2; (R)-1-Aminopropan-2-ol; Coproporphyrinogen III; Aminoimidazole ribotide; Magnesium protoporphyrin; (S)-4-Amino-5-oxopentanoate; D-1-Aminopropan-2-ol O-phosphate; Magnesium protoporphyrin monomethyl ester; N1-(5-Phospho-alpha-D-ribosyl)-5,6-dimethylbenzimidazole; Chlorophyll a; Chlorophyll b; Uroporphyrinogen I; Uroporphyrin I; Coproporphyrinogen I; Coproporphyrin I; Coproporphyrin III; Precorrin 3A; Cobyrinate; Cobinamide; alpha-Ribazole; Coenzyme F430; Sirohydrochlorin; Apoferritin; Apotransferrin; Oxyhemoglobin; Myoglobin; Cytochrome a; Catalase; Peroxidase; (3Z)-Phycocyanobilin; Bilirubin beta-diglucuronide; L-Urobilinogen; I-Urobilinogen; D-Urobilinogen; L-Urobilin; Urobilin; D-Urobilin; Pheophytin a; Bacteriopheophytin; (3Z)-Phycoerythrobilin; (3Z)-Phytochromobilin; Precorrin 6Y; Precorrin 6X; Hydrogenobyrinate; Precorrin 3B; Precorrin 4; Precorrin 8X; Precorrin 5; Hydrogenobyrinate a,c diamide; Cob(II)yrinate a,c diamide; Cob(I)yrinate a,c diamide; Adenosyl cobyrinate a,c diamide; Adenosyl cobyrinate hexaamide; Adenosyl cobinamide; Adenosyl cobinamide phosphate; Adenosine-GDP-cobinamide; Bacteriochlorophyll a; Bacteriochlorophyll b; Cobalt-sirohydrochlorin; Cobalt-precorrin 4; Cobalt-precorrin 6; Cobalt-dihydro-precorrin 6; Cobalt-precorrin 8; 15,16-Dihydrobiliverdin; 13(1)-Hydroxy-magnesium-protoporphyrin IX 13-monomethyl ester; 13(1)-Oxo-magnesium-protoporphyrin IX 13-monomethyl ester; Divinylprotochlorophyllide; Divinyl chlorophyllide a; Divinylchlorophyll a; Zn-Bacteriochlorophyll a; L-Threonine O-3-phosphate; Fe2+; Fe3+; Heme A; Heme O; Cobalt-precorrin 5A; Cobalt-precorrin 5B; Cobalt-precorrin 7; 7(1)-Hydroxychlorophyllide a; Chlorophyllide b; Cobalt-factor III; Pheophorbide a; Red chlorophyll catabolite; Pyropheophorbide a; Primary fluorescent chlorophyll catabolite; 7(1)-Hydroxychlorophyll a; 3-Vinylbacteriochlorophyllide a; 3-Hydroxyethylbacteriochlorophyllide a; 3-Hydroxyethylchlorophyllide a; Bacteriochlorophyllide a; Bacteriochlorophyllide b; 8-Ethyl-12-methyl-3-vinylbacteriochlorophyllide d; Bacteriochlorophyllide d; Bacteriochlorophyllide c; Bacteriochlorophyll d; Bacteriochlorophyll c; Ferritin; 5-Oxo-delta-bilirubin; Geranylgeranyl bacteriochlorophyllide a; Fe-coproporphyrin III; 8,12-Diethyl-3-vinylbacteriochlorophyllide d; 12-Ethyl-8-propyl-3-vinylbacteriochlorophyllide d; 12-Ethyl-8-isobutyl-3-vinylbacteriochlorophyllide d; 8-Ethyl-12-methylbacteriochlorophyllide d; 8,12-Diethylbacteriochlorophyllide d; 12-Ethyl-8-propylbacteriochlorophyllide d; 12-Ethyl-8-isobutylbacteriochlorophyllide d; Geranylgeranyl bacteriochlorophyllide b; Nickel-sirohydrochlorin; Nickel-sirohydrochlorin a,c-diamide; 15,17(3)-Seco-F430-17(3)-acid; Bacteriochlorophyllide e; Biliverdin-IX-delta; Biliverdin-IX-beta; 5-Hydroxybenzimidazole; 12,18-Didecarboxysiroheme; Dihydro-heme d1; Heme d1; 5-Methoxybenzimidazole; 5-Methoxy-6-methylbenzimidazole

Modules complete in this genome:
Heme biosynthesis, animals and fungi, glycine => heme (M00868)

Related pathways:
Purine metabolism; Alanine, aspartate and glutamate metabolism; Glycine, serine and threonine metabolism; Riboflavin metabolism
